L-methionine biosynthesis via de novo pathway in Onchocerca flexuosa

Class: Amino-acid biosynthesis. Proteins placed by automatic annotation (unreviewed entries).

Other members. Genes: OFLC_LOCUS12835 (A0A183HZC3)
